Kif27
Organism: Mus musculus (translated from human by orthology)
Identifier: Q7M6Z4
Protein name: Kinesin-like protein KIF27

Regulation collected from pathway and interaction resources:
Ar (Androgen receptor) regulates transcription of Kif27 [HTRIdb; PMID 20610535]
Foxp3 (Forkhead box protein P3) regulates transcription of Kif27 [HTRIdb; PMID 20554955]